Biosynthesis of various alkaloids - Massilia litorea
KEGG pathway mlir00996
Organism: Massilia litorea (Prokaryotes > Bacteria > Betaproteobacteria > Massilia)
Derived from the reference map by orthology, which does not show that the pathway is active here.
Class: Metabolism > Biosynthesis of other secondary metabolites

## Reactions
  Feruloyl-CoA => 4-Hydroxy-3-methoxyphenyl-beta-hydroxypropanoyl-CoA. Feruloyl-CoA + H2O <=> 4-Hydroxy-3-methoxyphenyl-beta-hydroxypropanoyl-CoA (R05772, EC 4.1.2.61). Catalysed by feruloyl-CoA hydratase/lyase: LPB04_14325.
  4-Hydroxy-3-methoxyphenyl-beta-hydroxypropanoyl-CoA <=> 4-Hydroxy-3-methoxy-benzaldehyde + Acetyl-CoA (R05773, EC 4.1.2.61). Catalysed by feruloyl-CoA hydratase/lyase: LPB04_14325.
